One subsystem of AGORA2 Streptococcus uberis 0140J, a genome-scale metabolic model of Streptococcus uberis 0140J, version 2.01: 12 reactions and 13 genes.

1. aspartate kinase, irreversible
   L-aspartate + ATP → 4-Phospho-L-aspartate + ADP  (cytosol)
   Genes: 218495.5.299.peg

2. aspartate-semialdehyde dehydrogenase, EC 1.2.1.11
   L-Aspartate 4-semialdehyde + Nicotinamide adenine dinucleotide phosphate + hydrogenphosphate ⇌ 4-Phospho-L-aspartate + proton + Nicotinamide adenine dinucleotide phosphate - reduced  (cytosol)
   Genes: 218495.5.907_2.peg

3. choline dehydrogenase, EC 1.1.1.-, 1.1.1.1
   Choline + Nicotinamide adenine dinucleotide → betaine aldehyde + proton + Nicotinamide adenine dinucleotide - reduced  (cytosol)
   Genes: g.405.peg.362 or g.405.peg.1042 or g.405.peg.1507

4. glycine cleavage complex, EC 2.1.2.10
   S-Aminomethyldihydrolipoylprotein + 5,6,7,8-Tetrahydrofolate → Dihydrolipolprotein + 5,10-Methylenetetrahydrofolate + Ammonium  (cytosol)
   Genes: g.405.peg.1417

5. Glycine Hydroxymethyltransferase, Reversible, EC 2.1.2.1
   L-serine + 5,6,7,8-Tetrahydrofolate ⇌ Glycine + Water + 5,10-Methylenetetrahydrofolate  (cytosol)
   Genes: 218495.5.842.peg

6. homoserine dehydrogenase (NADH), EC 1.1.1.3
   L-homoserine + Nicotinamide adenine dinucleotide ⇌ L-Aspartate 4-semialdehyde + proton + Nicotinamide adenine dinucleotide - reduced  (cytosol)
   Genes: 218495.5.782.peg

7. homoserine dehydrogenase (NADPH), EC 1.1.1.3
   L-homoserine + Nicotinamide adenine dinucleotide phosphate ⇌ L-Aspartate 4-semialdehyde + proton + Nicotinamide adenine dinucleotide phosphate - reduced  (cytosol)
   Genes: 218495.5.782.peg

8. homoserine kinase, EC 2.7.1.39
   ATP + L-homoserine → ADP + proton + O-phosphonato-L-homoserine(2-)  (cytosol)
   Genes: 218495.5.783_6.peg

9. Threonine Synthase, EC 4.2.3.1
   Water + O-phosphonato-L-homoserine(2-) → hydrogenphosphate + L-threonine  (cytosol)
   Genes: 218495.5.57.peg

10. 3-Phospho-D-glycerateNAD+ 2-oxidoreductase, EC 1.1.1.95
   3-Phospho-D-glycerate + Nicotinamide adenine dinucleotide ⇌ 3-phosphonatooxypyruvate(3-) + proton + Nicotinamide adenine dinucleotide - reduced  (cytosol)
   Genes: 218495.5.428.peg

11. Phosphoserine Transaminase, EC 2.6.1.52
   3-phosphonatooxypyruvate(3-) + L-glutamate → 2-Oxoglutarate + O-Phospho-L-serine  (cytosol)
   Genes: 218495.5.426_2.peg

12. Phosphoserine Phosphatase (L-Serine), EC 3.1.3.3
   Water + O-Phospho-L-serine → hydrogenphosphate + L-serine  (cytosol)
   Genes: 218495.5.619_4.peg

Subsystem: Glycine, serine, alanine, and threonine metabolism